Organism: Maribellus comscasis WC007, genome GCF_009762775.1 (Bacteroidota); 8 of 12 orthologous groups of one pathway present.

- AtpA, FoF1-type ATP synthase, alpha subunit (COG0056; EC 7.1.2.2): GM418_RS12340 (WP_158866579.1, 526 aa)
- AtpD, FoF1-type ATP synthase, beta subunit (COG0055; EC 7.1.2.2): GM418_RS12940 (WP_158866898.1, 501 aa)
- AtpG, FoF1-type ATP synthase, gamma subunit (COG0224; EC 7.1.2.2): GM418_RS12335 (WP_158866576.1, 293 aa)
- AtpH, FoF1-type ATP synthase, delta subunit (COG0712; EC 7.1.2.2): GM418_RS12345 (WP_158866582.1, 183 aa)
- AtpC, FoF1-type ATP synthase, epsilon subunit (COG0355; EC 7.1.2.2): GM418_RS12945 (WP_158866901.1, 80 aa)
- AtpB, FoF1-type ATP synthase, membrane subunit a (COG0356; EC 7.1.2.2): GM418_RS12360 (WP_158866589.1, 376 aa)
- AtpF, FoF1-type ATP synthase, membrane subunit b or b' (COG0711; EC 7.1.2.2): GM418_RS12350 (WP_158866585.1, 164 aa)
- AtpE, FoF1-type ATP synthase, membrane subunit c/Archaeal/vacuolar-type H+-ATPase, subunit K (COG0636; EC 7.1.2.2): GM418_RS12355 (WP_158866587.1, 87 aa)
Not found in this genome: AtpI (COG3312), AtpZ (COG5336), Atp1 (COG5756), AtpR (COG5757)

Pathway or system: FoF1-type ATP synthase.
